Pathway: Sphingolipid metabolism - Luteibacter aegosomatissinici
KEGG pathway laeo00600
Organism: Luteibacter aegosomatissinici (Prokaryotes > Bacteria > other Gammaproteobacteria > Luteibacter)
Projected from a reference pathway through KEGG orthologs, so not all of it need apply to this organism.
Only part of this genome's gene assignments is listed here.
Class: Metabolism > Lipid metabolism

## Reactions
Glucosylceramide => N-Acylsphingosine. Glucosylceramide + H2O <=> D-Glucose + N-Acylsphingosine (R01498, EC 3.2.1.45). Catalysed by glucosylceramidase: L2Y97_01110.
Gangliotriaosylceramide-II3 sulfate => Lactosylceramide sulfate. Gangliotriaosylceramide-II3 sulfate + H2O <=> Lactosylceramide sulfate + N-Acetyl-D-galactosamine (R12963, EC 3.2.1.52). Catalysed by hexosaminidase: L2Y97_21680.
Globoside => alpha-D-Galactosyl-(1->4)-beta-D-galactosyl-(1->4)-beta-D-glucosyl-(1<->1)-ceramide. alpha-D-Galactosyl-(1->4)-beta-D-galactosyl-(1->4)-beta-D-glucosyl-(1<->1)-ceramide + N-Acetyl-D-galactosamine <=> Globoside + H2O (R04184, EC 3.2.1.52). Catalysed by hexosaminidase: L2Y97_21680.
N-Acetyl-D-galactosaminyl-(N-acetylneuraminyl)-D-galactosyl-D-glucosylceramide => GM3. N-Acetyl-D-galactosaminyl-(N-acetylneuraminyl)-D-galactosyl-D-glucosylceramide + H2O <=> GM3 + N-Acetyl-D-galactosamine (R04586, EC 3.2.1.52). Catalysed by hexosaminidase: L2Y97_21680.
GA2 => Lactosylceramide. GA2 + H2O <=> Lactosylceramide + N-Acetyl-D-galactosamine (R03492, EC 3.2.1.52). Catalysed by hexosaminidase: L2Y97_21680.
D-Glucosylsphingosine => Sphingosine. D-Glucosylsphingosine + H2O <=> D-Glucose + Sphingosine (R13178, EC 3.2.1.45). Catalysed by glucosylceramidase: L2Y97_01110.
